A KEGG organism pathway
Organism: Xylanimonas cellulosilytica (Prokaryotes > Bacteria > Actinomycetota > Xylanimonas)
Projected from a reference pathway through KEGG orthologs, so not all of it need apply to this organism.

## Reactions
  CDP-choline + (FucNAc4N)1 (GalNAc)2 (Glc)1 (Rib-ol)1 (P)1 (PP-Und)1 => (Cho)1 (FucNAc4N)1 (GalNAc)2 (Glc)1 (Rib-ol)1 (P)2 (PP-Und)1. CDP-choline + G13199 <=> CMP + G13200 (R12821, EC 2.7.8.-). Catalysed by lipopolysaccharide cholinephosphotransferase: Xcel_2589.
  di-trans,poly-cis-Undecaprenyl diphosphate => di-trans,poly-cis-Undecaprenyl phosphate. di-trans,poly-cis-Undecaprenyl diphosphate + H2O <=> di-trans,poly-cis-Undecaprenyl phosphate + Orthophosphate (R05627, EC 3.6.1.27). Catalysed by undecaprenyl-diphosphatase: Xcel_1478.
  UDP-N-acetyl-D-glucosamine + di-trans,poly-cis-Undecaprenyl phosphate => N-Acetyl-alpha-D-glucosaminyl-diphospho-ditrans,octacis-undecaprenol. UDP-N-acetyl-D-glucosamine + di-trans,poly-cis-Undecaprenyl phosphate <=> N-Acetyl-alpha-D-glucosaminyl-diphospho-ditrans,octacis-undecaprenol + UMP (R12859, EC 2.7.8.33). Catalysed by UDP-GlcNAc:undecaprenyl-phosphate/decaprenyl-phosphate GlcNAc-1-phosphate transferase: Xcel_2456.
  CDP-ribitol + Und-PP-GlcNAc-ManNAc-GroP-RboP => PolyRboP-WTA. n CDP-ribitol + Und-PP-GlcNAc-ManNAc-GroP-RboP <=> n CMP + PolyRboP-WTA (R12865, EC 2.7.8.47). Catalysed by CDP-ribitol ribitolphosphotransferase / teichoic acid ribitol-phosphate polymerase: Xcel_2590.
  (GlcNAc)1 (Gro)2 (ManNAc)1 (P)2 (PP-Und)1 + CDP-ribitol => (GlcNAc)1 (Gro)2 (ManNAc)1 (Rib-ol)1 (*)1 (P)3 (PP-Und)1. n CDP-ribitol + G13172 <=> n CMP + G13173 (R12869, EC 2.7.8.14). Catalysed by CDP-ribitol ribitolphosphotransferase / teichoic acid ribitol-phosphate polymerase: Xcel_2590.

The pathway described above: Teichoic acid biosynthesis - Xylanimonas cellulosilytica
KEGG pathway xce00552
Class: Metabolism > Glycan biosynthesis and metabolism

Teichoic acids (TAs) are a class of cell surface glycopolymers found in the cell wall of Gram-positive bacteria. They are anionic polymers consisting of glycerol phosphate (GroP) or ribitol phosphate (RboP) repeat units linked by phosphodiester bonds. There are two types of teichoic acids: wall teichoic acid (WTA), which is attached to peptidoglycan by a disaccharide linkage unit, and lipoteichoic acid (LTA), which is attached to the plasma membrane by the Glc-DAG anchor. The repat units of both WTA and LTA may further be modified by glycosyl residues and/or D-alanine esters, generating structural variations.
